Oxidative Phosphorylation in Bacillus coagulans DSM 1 ATCC 7050
Subsystem of EMBL GEMs Bacillus coagulans DSM 1 ATCC 7050, a genome-scale metabolic model of Bacillus coagulans DSM 1 ATCC 7050. It holds 8 reactions and 17 genes.
The model file names no subsystems; reactions are grouped by the subsystem or pathway that their identifiers have in BiGG, VMH, KEGG or MetaCyc, so a group may be only a fragment of its pathway.

1. L-Lactate dehydrogenase (ubiquinone) (L_LACD2), EC 1.1.2.3
   L-Lactate + Ubiquinone-8 => Pyruvate + Ubiquinol-8  (cytosol)
   Genes: BF29_RS13530 and BF29_RS13525 and BF29_RS13520

2. Pyruvate oxidase (POX)
   H2O + Pyruvate + Ubiquinone-8 => Acetate + CO2 + Ubiquinol-8  (cytosol)
   Genes: poxB

3. Nitrate reductase (Ubiquinol-8) (NO3R1)
   2 H+ [cytosol] + Nitrate [cytosol] + Ubiquinol-8 [cytosol] => H2O [cytosol] + Nitrite [cytosol] + Ubiquinone-8 [cytosol] + 2 H+ [extracellular space]

4. QRr
   H+ + NADPH + Ubiquinone => NADP+ + Ubiquinol  (cytosol)
   Genes: BF29_RS14640

5. Succinate dehyrdogenase (SUCD4)
   FADH2 + Ubiquinone-8 => FAD + Ubiquinol-8  (cytosol)
   Genes: BF29_RS04930 and sdhA and sdhB

6. Thioredoxin reductase (NADPH) (TRDR), EC 1.8.1.9
   H+ + NADPH + Oxidized thioredoxin => NADP+ + Reduced thioredoxin  (cytosol)
   Genes: trxB or BF29_RS08230 or BF29_RS06510 or BF29_RS01765 or BF29_RS06555 or ahpF or BF29_RS06355 or WP_080588405.1 or WP_080588433.1

7. L-Lactate dehydrogenase (menaquinone) (L_LACD3), EC 1.1.2.3
   L-Lactate + Menaquinone 8 => Menaquinol 8 + Pyruvate  (cytosol)
   Genes: BF29_RS13530 and BF29_RS13525 and BF29_RS13520

8. Nitrate reductase (Menaquinol-8) (periplasm) (NO3R2pp)
   2 H+ [cytosol] + Menaquinol 8 [cytosol] + Nitrate [cytosol] => H2O [cytosol] + Menaquinone 8 [cytosol] + Nitrite [cytosol] + 2 H+ [periplasm]